# Lipid metabolism > glycerolipid biosynthesis > phosphatidylethanolamine > mitochondrial phosphatidylserine decarboxylation pathway > membrane juxtaposition-dependent route > MICOS complex

Organism: Schrenkiella parvula
Source: MapMan bin assignment (PLAZA 5.0)

Lipid metabolism > glycerolipid biosynthesis > phosphatidylethanolamine > mitochondrial phosphatidylserine decarboxylation pathway > membrane juxtaposition-dependent route > MICOS complex > component Mic60 (1):
Sp7g36200

Lipid metabolism > glycerolipid biosynthesis > phosphatidylethanolamine > mitochondrial phosphatidylserine decarboxylation pathway > membrane juxtaposition-dependent route > MICOS complex > component Mic10 (2):
Sp1g20030, Sp5g27250

Lipid metabolism > glycerolipid biosynthesis > phosphatidylethanolamine > mitochondrial phosphatidylserine decarboxylation pathway > membrane juxtaposition-dependent route > MICOS complex > component DGS1 (1):
Sp6g31350

Identifier: 5.2.4.3.2.1
Parent bin: Lipid metabolism > glycerolipid biosynthesis > phosphatidylethanolamine > mitochondrial phosphatidylserine decarboxylation pathway > membrane juxtaposition-dependent route
Child terms with annotated genes: Lipid metabolism > glycerolipid biosynthesis > phosphatidylethanolamine > mitochondrial phosphatidylserine decarboxylation pathway > membrane juxtaposition-dependent route > MICOS complex > component Mic60 (1); Lipid metabolism > glycerolipid biosynthesis > phosphatidylethanolamine > mitochondrial phosphatidylserine decarboxylation pathway > membrane juxtaposition-dependent route > MICOS complex > component Mic10 (2); Lipid metabolism > glycerolipid biosynthesis > phosphatidylethanolamine > mitochondrial phosphatidylserine decarboxylation pathway > membrane juxtaposition-dependent route > MICOS complex > component DGS1 (1)
